Organism: Musa acuminata
Source: PlantRegMap
Method: promoter scan with the factor's binding motif, no further support

Genes with the motif in their promoter (134):
GSMUA_Achr8G30560_001, GSMUA_Achr1G02050_001, GSMUA_Achr9G05890_001, GSMUA_Achr5G17520_001, GSMUA_Achr9G02490_001, GSMUA_Achr2G10950_001, GSMUA_Achr3G12960_001, GSMUA_Achr2G09460_001, GSMUA_Achr10G23310_001, GSMUA_Achr10G00760_001, GSMUA_Achr7G14030_001, GSMUA_AchrUn_randomG22670_001, GSMUA_Achr10G26670_001, GSMUA_Achr8G28170_001, GSMUA_Achr3G29320_001, GSMUA_AchrUn_randomG21770_001, GSMUA_Achr5G12750_001, GSMUA_Achr9G23480_001, GSMUA_AchrUn_randomG20100_001, GSMUA_Achr3G04950_001, GSMUA_Achr5G03600_001, GSMUA_Achr2G02180_001, GSMUA_Achr5G00470_001, GSMUA_Achr1G07180_001, GSMUA_Achr3G22460_001,
GSMUA_Achr11G13790_001, GSMUA_AchrUn_randomG02490_001, GSMUA_Achr11G04730_001, GSMUA_Achr4G23410_001, GSMUA_Achr5G25660_001, GSMUA_Achr2G13650_001, GSMUA_Achr5G11470_001, GSMUA_Achr3G32500_001, GSMUA_Achr11G18900_001, GSMUA_Achr9G03010_001, GSMUA_Achr11G04440_001, GSMUA_Achr6G34150_001, GSMUA_Achr11G10970_001, GSMUA_Achr6G36240_001, GSMUA_Achr7G05650_001, GSMUA_AchrUn_randomG21750_001, GSMUA_Achr1G12430_001, GSMUA_Achr9G25740_001, GSMUA_Achr3G24180_001, GSMUA_Achr6G07220_001, GSMUA_Achr9G26170_001, GSMUA_Achr2G19430_001, GSMUA_Achr4G12240_001, GSMUA_AchrUn_randomG04650_001, GSMUA_Achr1G09530_001,
GSMUA_Achr8G17410_001, GSMUA_Achr11G06510_001, GSMUA_Achr6G34140_001, GSMUA_Achr3G16240_001, GSMUA_Achr5G15070_001, GSMUA_Achr8G10640_001, GSMUA_Achr1G19920_001, GSMUA_Achr1G27620_001, GSMUA_Achr2G14450_001, GSMUA_Achr8G10890_001, GSMUA_Achr7G14020_001, GSMUA_Achr4G22040_001, GSMUA_Achr10G26660_001, GSMUA_Achr4G16210_001, GSMUA_Achr4G24820_001, GSMUA_Achr7G09900_001, GSMUA_Achr5G17220_001, GSMUA_Achr1G20520_001, GSMUA_Achr6G17260_001, GSMUA_Achr8G22530_001, GSMUA_Achr8G19650_001, GSMUA_Achr2G11820_001, GSMUA_Achr10G03470_001, GSMUA_Achr11G21820_001, GSMUA_Achr6G25600_001,
GSMUA_Achr8G30260_001, GSMUA_Achr7G20380_001, GSMUA_Achr3G30260_001, GSMUA_Achr7G04720_001, GSMUA_Achr7G00460_001, GSMUA_Achr9G17630_001, GSMUA_Achr9G24650_001, GSMUA_Achr8G17910_001, GSMUA_Achr5G26230_001, GSMUA_Achr4G03860_001, GSMUA_Achr6G11940_001, GSMUA_Achr5G08030_001, GSMUA_Achr3G23340_001, GSMUA_Achr7G09890_001, GSMUA_Achr4G23540_001, GSMUA_Achr2G02150_001, GSMUA_Achr6G11950_001, GSMUA_AchrUn_randomG18110_001, GSMUA_Achr9G13650_001, GSMUA_AchrUn_randomG03710_001, GSMUA_Achr8G11920_001, GSMUA_Achr6G07800_001, GSMUA_Achr5G12590_001, GSMUA_Achr9G18130_001, GSMUA_Achr5G12880_001,
GSMUA_Achr10G16180_001, GSMUA_Achr6G13710_001, GSMUA_Achr1G20690_001, GSMUA_Achr10G28220_001, GSMUA_Achr10G01160_001, GSMUA_Achr6G07210_001, GSMUA_Achr10G30020_001, GSMUA_Achr10G05950_001, GSMUA_Achr8G21800_001, GSMUA_Achr5G13260_001, GSMUA_Achr5G04100_001, GSMUA_AchrUn_randomG10020_001, GSMUA_Achr1G12160_001, GSMUA_AchrUn_randomG27300_001, GSMUA_Achr10G08510_001, GSMUA_Achr10G15750_001, GSMUA_Achr3G16250_001, GSMUA_Achr7G22630_001, GSMUA_Achr6G35790_001, GSMUA_Achr8G12070_001, GSMUA_Achr6G24840_001, GSMUA_Achr3G29140_001, GSMUA_Achr3G26840_001, GSMUA_Achr10G26620_001, GSMUA_Achr7G03470_001,
GSMUA_Achr6G12010_001, GSMUA_Achr7G06240_001, GSMUA_Achr9G15980_001, GSMUA_Achr9G12030_001, GSMUA_Achr11G17020_001, GSMUA_Achr2G07060_001, GSMUA_Achr7G03510_001, GSMUA_Achr6G00050_001, GSMUA_Achr4G12040_001

Regulon: GSMUA_Achr2G06150_001 targets
